A KEGG organism pathway
Organism: Syntrophothermus lipocalidus (Prokaryotes > Bacteria > Clostridia > Syntrophothermus)
Genes are placed on KEGG's reference pathway by orthology. The organism may not use every step.

Reaction sequence 1
1. L-Glutamate => N-Acetyl-L-glutamate. Acetyl-CoA + L-Glutamate <=> CoA + N-Acetyl-L-glutamate (R00259, EC 2.3.1.1). Catalysed by glutamate N-acetyltransferase / amino-acid N-acetyltransferase: Slip_2177; N-acetylglutamate synthase: Slip_2173.
2. N-Acetyl-L-glutamate => N-Acetyl-L-glutamate 5-phosphate. ATP + N-Acetyl-L-glutamate <=> ADP + N-Acetyl-L-glutamate 5-phosphate (R02649, EC 2.7.2.8). Catalysed by acetylglutamate kinase: Slip_2176.
3. N-Acetyl-L-glutamate 5-phosphate => N-Acetyl-L-glutamate 5-semialdehyde. N-Acetyl-L-glutamate 5-semialdehyde + Orthophosphate + NADP+ <=> N-Acetyl-L-glutamate 5-phosphate + NADPH + H+ (R03443, EC 1.2.1.38). Catalysed by N-acetyl-gamma-glutamyl-phosphate reductase: Slip_2178.
4. N-Acetyl-L-glutamate 5-semialdehyde => N-Acetylornithine. N-Acetylornithine + 2-Oxoglutarate <=> N-Acetyl-L-glutamate 5-semialdehyde + L-Glutamate (R02283, EC 2.6.1.11). Catalysed by acetylornithine/N-succinyldiaminopimelate aminotransferase: Slip_2175.
5. N-Acetylornithine <=> L-Ornithine. N-Acetylornithine + L-Glutamate <=> L-Ornithine + N-Acetyl-L-glutamate (R02282, EC 2.3.1.35). Catalysed by glutamate N-acetyltransferase / amino-acid N-acetyltransferase: Slip_2177.

Reaction sequence 2
1. Carbamoyl phosphate + L-Ornithine => L-Citrulline. Carbamoyl phosphate + L-Ornithine <=> Orthophosphate + L-Citrulline (R01398, EC 2.1.3.3). Catalysed by ornithine carbamoyltransferase: Slip_2174.
2. L-Citrulline + L-Aspartate => N-(L-Arginino)succinate. ATP + L-Citrulline + L-Aspartate <=> AMP + Diphosphate + N-(L-Arginino)succinate (R01954, EC 6.3.4.5). Catalysed by argininosuccinate synthase: Slip_2172.
3. N-(L-Arginino)succinate => L-Arginine + Fumarate. N-(L-Arginino)succinate <=> Fumarate + L-Arginine (R01086, EC 4.3.2.1). Catalysed by argininosuccinate lyase: Slip_2171.

Reaction sequence 3 (genes listed for only part of it)
1. Ammonia => L-Glutamine. ATP + L-Glutamate + Ammonia <=> ADP + Orthophosphate + L-Glutamine (R00253, EC 6.3.1.2). Catalysed by glutamine synthetase: Slip_1083, Slip_1567, Slip_1569.
2. L-Glutamine => Carbamoyl phosphate. 2 ATP + L-Glutamine + HCO3- + H2O <=> 2 ADP + Orthophosphate + L-Glutamate + Carbamoyl phosphate (R00575, EC 6.3.5.5). Catalysed by carbamoyl-phosphate synthase large subunit: Slip_0173, Slip_1313, Slip_1577; carbamoyl-phosphate synthase small subunit: Slip_1561.
3. Carbamoyl phosphate => L-Citrulline. Reaction R01398 (Slip_2174), as in step 1 of reaction sequence 2.
4. L-Citrulline => N-(L-Arginino)succinate. Reaction R01954 (Slip_2172), as in step 2 of reaction sequence 2.
5. N-(L-Arginino)succinate => L-Arginine. Reaction R01086 (Slip_2171), as in step 3 of reaction sequence 2.
6. L-Arginine => CO2 + Ammonia. Reaction R13308. No gene is listed for this step.

Further reactions
L-Glutamate <=> Ammonia. L-Glutamate + NADP+ + H2O <=> 2-Oxoglutarate + Ammonia + NADPH + H+ (R00248, EC 1.4.1.4). Catalysed by glutamate dehydrogenase (NADP+): Slip_1559.
L-Glutamine => Ammonia. L-Glutamine + H2O <=> L-Glutamate + Ammonia (R00256, EC 3.5.1.2, 6.3.5.5). Catalysed by carbamoyl-phosphate synthase large subunit: Slip_0173, Slip_1313, Slip_1577; carbamoyl-phosphate synthase small subunit: Slip_1561; phosphoribosylformylglycinamidine synthase subunit PurQ / glutaminase: Slip_0600.

The pathway described above: Arginine biosynthesis - Syntrophothermus lipocalidus
KEGG pathway slp00220
Class: Metabolism > Amino acid metabolism

Modules complete in this genome
Ornithine biosynthesis, glutamate => ornithine (M00028)
Arginine biosynthesis, ornithine => arginine (M00844)
